Organism: Amycolatopsis suaedae. Proteins placed by automatic annotation (unreviewed entries).

Other members. Genes: pgsA (EWH70_32620, A0A4Q7IZE4), EWH70_11250 (A0A4Q7J9Q0)

Pathway: phospholipid metabolism (lipid metabolism) in Amycolatopsis suaedae.
